Organism: Micromonospora violae. Proteins placed by automatic annotation (unreviewed entries).

Sub-pathway: L-valine from pyruvate
Step 1 of 4: acetolactate synthase (EC 2.2.1.6). Genes: EV382_6382 (A0A4Q7UMZ5), EV382_6381 (A0A4Q7UQX8)
  2 pyruvate + H(+) = (2S)-2-acetolactate + CO2 [RHEA:25249]
Step 2 of 4: ketol-acid reductoisomerase (NADP(+)) (EC 1.1.1.86); ketol-acid reductoisomerase [NAD(P)(+)] (EC 1.1.1.383). Genes: ilvC (EV382_6383, A0A4Q7USX4)
  (2R)-2,3-dihydroxy-3-methylbutanoate + NADP(+) = (2S)-2-acetolactate + NADPH + H(+) [RHEA:22068]
  (2R,3R)-2,3-dihydroxy-3-methylpentanoate + NADP(+) = (S)-2-ethyl-2-hydroxy-3-oxobutanoate + NADPH + H(+) [RHEA:13493]
Step 3 of 4: dihydroxy-acid dehydratase (EC 4.2.1.9). Genes: ilvD (EV382_6379, A0A4Q7USY2)
  (2R,3R)-2,3-dihydroxy-3-methylpentanoate = (S)-3-methyl-2-oxopentanoate + H2O [RHEA:27694]
  (2R)-2,3-dihydroxy-3-methylbutanoate = 3-methyl-2-oxobutanoate + H2O [RHEA:24809]
Step 4 of 4: branched-chain-amino-acid transaminase (EC 2.6.1.42). Genes: EV382_6388 (A0A4Q7UQU3)
  L-leucine + 2-oxoglutarate = 4-methyl-2-oxopentanoate + L-glutamate [RHEA:18321]
  L-valine + 2-oxoglutarate = 3-methyl-2-oxobutanoate + L-glutamate [RHEA:24813]
  L-isoleucine + 2-oxoglutarate = (S)-3-methyl-2-oxopentanoate + L-glutamate [RHEA:24801]
Step 4 of 4: branched-chain-amino-acid transaminase (EC 2.6.1.42). Genes: EV382_2986 (A0A4Q7UJH3)
  L-isoleucine + 2-oxoglutarate = (S)-3-methyl-2-oxopentanoate + L-glutamate [RHEA:24801]
  L-valine + 2-oxoglutarate = 3-methyl-2-oxobutanoate + L-glutamate [RHEA:24813]
  L-leucine + 2-oxoglutarate = 4-methyl-2-oxopentanoate + L-glutamate [RHEA:18321]

Pathway: L-valine biosynthesis (amino-acid biosynthesis) in Micromonospora violae.
